Organism: Abditibacterium utsteinense. Proteins placed by automatic annotation (unreviewed entries).

Other members. Genes: B1R32_10487 (A0A2S8SUZ0)

Pathway: UDP-alpha-D-xylose biosynthesis (nucleotide-sugar biosynthesis) in Abditibacterium utsteinense.
